Pathway: beta-Alanine metabolism - Butyrivibrio proteoclasticus
KEGG pathway bpb00410
Organism: Butyrivibrio proteoclasticus (Prokaryotes > Bacteria > Clostridia > Butyrivibrio)
The steps and any description are KEGG's general ones. This genome's genes are matched to them by orthology.
Class: Metabolism > Metabolism of other amino acids

## Reactions
Propanoyl-CoA <=> Propenoyl-CoA. Electron-transferring flavoprotein + Propanoyl-CoA <=> Reduced electron-transferring flavoprotein + Propenoyl-CoA (R04432, EC 1.3.8.1). Catalysed by butyryl-CoA dehydrogenase: bcd (bpr_I2485).
3-Aminopropanal => beta-Alanine. 3-Aminopropanal + NAD+ + H2O <=> beta-Alanine + NADH + H+ (R00904, EC 1.2.1.3). Catalysed by aldehyde dehydrogenase (NAD+): bpr_I1005.
4-Aminobutyraldehyde => 4-Aminobutanoate. 4-Aminobutyraldehyde + NAD+ + H2O <=> 4-Aminobutanoate + NADH + H+ (R02549, EC 1.2.1.3). Catalysed by aldehyde dehydrogenase (NAD+): bpr_I1005.
